Streptomycin biosynthesis - Phaeobacter gallaeciensis DSM 26640
KEGG pathway pgd00521
Organism: Phaeobacter gallaeciensis DSM 26640 (Prokaryotes > Bacteria > Alphaproteobacteria > Phaeobacter)
Derived from the reference map by orthology, which does not show that the pathway is active here.
Class: Metabolism > Biosynthesis of other secondary metabolites

dTDP-L-Rha biosynthesis, Glc-1P => dTDP-L-Rha (module M00793, complete in this genome)
Step 1: D-Glucose 1-phosphate => dTDP-glucose. dTTP + D-Glucose 1-phosphate <=> Diphosphate + dTDP-glucose (R02328, EC 2.7.7.24). Catalysed by glucose-1-phosphate thymidylyltransferase: Gal_04392.
Step 2: dTDP-glucose => dTDP-4-oxo-6-deoxy-D-glucose. dTDP-glucose <=> dTDP-4-oxo-6-deoxy-D-glucose + H2O (R06513, EC 4.2.1.46). Catalysed by dTDP-glucose 4,6-dehydratase: Gal_04390.
Step 3: dTDP-4-oxo-6-deoxy-D-glucose <=> dTDP-4-dehydro-beta-L-rhamnose (R06514, EC 5.1.3.13). Catalysed by dTDP-4-dehydrorhamnose 3,5-epimerase: Gal_04389.
Step 4: dTDP-4-dehydro-beta-L-rhamnose => dTDP-L-rhamnose. dTDP-L-rhamnose + NADP+ <=> dTDP-4-dehydro-beta-L-rhamnose + NADPH + H+ (R02777, EC 1.1.1.133). Catalysed by dTDP-4-dehydrorhamnose reductase: Gal_04391.

Further reactions
* D-Glucose 1-phosphate <=> D-Glucose 6-phosphate (R08639, EC 5.4.2.2). Catalysed by phosphomannomutase / phosphoglucomutase: Gal_00958.
* 1D-myo-Inositol 3-phosphate => myo-Inositol. 1D-myo-Inositol 3-phosphate + H2O <=> myo-Inositol + Orthophosphate (R01187, EC 3.1.3.25). Catalysed by myo-inositol-1(or 4)-monophosphatase: Gal_02307, Gal_03408.
* myo-Inositol => 2,4,6/3,5-Pentahydroxycyclohexanone. myo-Inositol + NAD+ <=> 2,4,6/3,5-Pentahydroxycyclohexanone + NADH + H+ (R01183, EC 1.1.1.18). Catalysed by myo-inositol 2-dehydrogenase / D-chiro-inositol 1-dehydrogenase: Gal_02771, Gal_02098.
* D-Glucose => D-Glucose 6-phosphate. ATP + D-Glucose <=> ADP + D-Glucose 6-phosphate (R00299, EC 2.7.1.2). Catalysed by glucokinase: Gal_02965.

Modules complete in this genome
* dTDP-L-Rha biosynthesis, Glc-1P => dTDP-L-Rha (M00793)
